# Cell cycle organisation > mitosis and meiosis > sister chromatid separation > spindle assembly checkpoint machinery > checkpoint protein (BUB3)

Organism: Tripterygium wilfordii
Source: MapMan bin assignment (PLAZA 5.0)

Genes assigned to this bin (3):
- TWI14G0004
- TWI23G1219
- TWI75G0147

Identifier: 13.3.4.5.2
Parent bin: Cell cycle organisation > mitosis and meiosis > sister chromatid separation > spindle assembly checkpoint machinery
